L-arginine biosynthesis in Umbelopsis vinacea

Class: Amino-acid biosynthesis. Proteins placed by automatic annotation (unreviewed entries).

Sub-pathway: N(2)-acetyl-L-ornithine from L-glutamate
Step 1 of 4: amino-acid N-acetyltransferase (EC 2.3.1.1). Genes: INT44_003932 (A0A8H7QAC0)
  L-glutamate + acetyl-CoA = N-acetyl-L-glutamate + CoA + H(+) [RHEA:24292]
Step 1 of 4: amino-acid N-acetyltransferase (EC 2.3.1.1); glutamate N-acetyltransferase (EC 2.3.1.35). Genes: INT44_003661 (A0A8H7UIV3)
  L-glutamate + acetyl-CoA = N-acetyl-L-glutamate + CoA + H(+) [RHEA:24292]
  N(2)-acetyl-L-ornithine + L-glutamate = N-acetyl-L-glutamate + L-ornithine [RHEA:15349]

Not placed at a step:
Other members. Genes: INT44_009174 (A0A8H7Q347), INT44_004887 (A0A8H7Q8E3), INT44_004862 (A0A8H7UL49)
